Dimethylallyl diphosphate biosynthesis in Aequorivita antarctica

Class: Isoprenoid biosynthesis. Proteins placed by automatic annotation (unreviewed entries).

Other members. Genes: ESU54_17385 (A0A5C6YVW2)
